A KEGG organism pathway
Organism: Clostridium saccharoperbutylacetonicum (Prokaryotes > Bacteria > Clostridia > Clostridium)
Projected from a reference pathway through KEGG orthologs, so not all of it need apply to this organism.

[Genes]
- htpG (Cspa_c16310): chaperone protein HtpG [K04079]
- hsp (Cspa_c16680): 18 kDa heat shock protein Hsp [K13993]
- Cspa_c57460: molecular chaperone [K13993]

The pathway described above: Protein processing in endoplasmic reticulum - Clostridium saccharoperbutylacetonicum
KEGG pathway csr04141
Class: Genetic Information Processing > Folding, sorting and degradation

The endoplasmic reticulum (ER) is a subcellular organelle where proteins are folded with the help of lumenal chaperones. Newly synthesized peptides enter the ER via the sec61 pore and are glycosylated. Correctly folded proteins are packaged into transport vesicles that shuttle them to the Golgi complex. Misfolded proteins are retained within the ER lumen in complex with molecular chaperones. Proteins that are terminally misfolded bind to BiP and are directed toward degradation through the proteasome in a process called ER-associated degradation (ERAD). Accumulation of misfolded proteins in the ER causes ER stress and activates a signaling pathway called the unfolded protein response (UPR). In certain severe situations, however, the protective mechanisms activated by the UPR are not sufficient to restore normal ER function and cells die by apoptosis.
